Organism: Chlamydomonas reinhardtii
Source: MapMan bin assignment (MapMan 3, JGI v5.5)

Genes assigned to this bin (1):
- CHLRE_09g416250v5 (uncharacterized protein)

MapMan bin: cell > organisation > cytoskeleton > Myosin > Class VII;cell > organisation
Parent bin: cell > organisation > cytoskeleton > Myosin > Class VII;cell
